A KEGG organism pathway
Organism: Liberibacter crescens (Prokaryotes > Bacteria > Alphaproteobacteria > Liberibacter)
The steps and any description are KEGG's general ones. This genome's genes are matched to them by orthology.

[Interactions and regulation (reference wiring, genes placed by orthology)]
* B488_13600 [ptsH] activates B488_13590 [manXa] and B488_06020 [ulaA] by phosphorylation.
* B488_13590 [manXa] is linked to D-Mannose 6-phosphate (relation type not given).
* B488_06020 [ulaA] is linked to L-Ascorbate 6-phosphate (relation type not given).
* D-Mannose is linked to B488_13590 [manXa] (relation type not given).
* Ascorbate is linked to B488_06020 [ulaA] (relation type not given).

[Genes]
* B488_13600: Phosphocarrier protein, nitrogen regulation associated [K02784]
* B488_13590: PTS system permease (IIAMan), nitrogen regulatory IIA protein [K02793; EC 2.7.1.191]
* B488_06020: Ascorbate-specific PTS system, EIIC component [K03475]
* B488_02780: Phosphocarrier protein kinase/phosphorylase, nitrogen regulation associated [K08484; EC 2.7.3.9]

The pathway described above: Phosphotransferase system (PTS) - Liberibacter crescens
KEGG pathway lcc02060
Class: Environmental Information Processing > Membrane transport
